Tryptophan metabolism in Candidatus Amoebophilus asiaticus 5a2
Subsystem of KBase model GCF_000020565.1, a genome-scale metabolic model of Candidatus Amoebophilus asiaticus 5a2. It holds 3 reactions.
The model file names no subsystems; reactions are grouped by the subsystem or pathway that their identifiers have in BiGG, VMH, KEGG or MetaCyc, so a group may be only a fragment of its pathway.

reaction | equation | compartment | EC | gene rule | PMID
L-Kynurenine hydrolase | L-Alanine + H+ + Anthranilate => H2O + L-Kynurenine | cytosol | 3.7.1.3 | - | -
N-Formyl-L-kynurenine amidohydrolase | Formate + H+ + L-Kynurenine => H2O + N-Formylkynurenine | cytosol | 3.5.1.9 | - | -
L-tryptophan:oxygen 2,3-oxidoreductase (decyclizing) | N-Formylkynurenine => O2 + L-Tryptophan | cytosol | 1.13.11.11, 1.13.11.52 | - | -